Nucleotide metabolism > purines > ribonucleotide (RN) anabolism > bifunctional 5-aminoimidazole-4-carboxamide RN transformylase and IMP cyclohydrolase
Galdieria sulphuraria, MapMan bin assignment (Mercator4 X4, Ensembl Plants 39)

Identifier: 6.1.1.9
Parent bin: Nucleotide metabolism > purines > ribonucleotide (RN) anabolism

Genes assigned to this bin (1):
- Gasu_22640 (bifunctional phosphoribosylaminoimidazolecarboxamide formyltransferase / IMP cyclohydrolase)
